AGORA2 Clostridium saccharolyticum WM1: Purine catabolism
Organism: Clostridium saccharolyticum WM1
12 reactions and 25 genes.

- 5-amino-1-(5-phospho-D-ribosyl)imidazole-4-carboxylate + H+ → 5-amino-1-(5-phospho-D-ribosyl)imidazole + CO2 in the cytosol. 5aizc decarboxylase (EC 4.1.1.21), encoded by (CLOSA_RS08145 and unknown gene) or CLOSA_RS08145.
- Adenosine + H2O + H+ → Inosine + Ammonium in the cytosol. Adenosine Deaminase (EC 3.5.4.4), encoded by CLOSA_RS18095.
- Inosine + phosphate ⇌ Hypoxanthine + alpha-D-Ribose 1-phosphate in the cytosol. Purine-Nucleoside Phosphorylase (Inosine) (EC 2.4.2.1, 2.4.2.15), encoded by CLOSA_RS04840 or CLOSA_RS08525 or CLOSA_RS17070.
- Deoxyinosine + phosphate ⇌ 2-Deoxy-D-ribose 1-phosphate + Hypoxanthine in the cytosol. Purine-Nucleoside Phosphorylase (Deoxyinosine) (EC 2.4.2.1, 2.4.2.4), encoded by CLOSA_RS04840 or CLOSA_RS08525 or CLOSA_RS17070.
- 2-deoxyadenosine + phosphate ⇌ 2-Deoxy-D-ribose 1-phosphate + Adenine in the cytosol. Purine-Nucleoside Phosphorylase (Deoxyadenosine) (EC 2.4.2.1), encoded by CLOSA_RS17070 or CLOSA_RS08525 or CLOSA_RS04840.
- Deoxyguanosine + phosphate ⇌ 2-Deoxy-D-ribose 1-phosphate + Guanine in the cytosol. Purine-Nucleoside Phosphorylase (Deoxyguanosine) (EC 2.4.2.1, 2.4.2.4), encoded by CLOSA_RS08525 or CLOSA_RS04840 or CLOSA_RS17070.
- Guanine + H2O + H+ → Ammonium + Xanthine in the cytosol. Guanine Deaminase (EC 3.5.4.3), encoded by CLOSA_RS08255 or CLOSA_RS13395 or CLOSA_RS05260.
- Diphosphate + Xanthosine 5-phosphate ⇌ 5-Phospho-alpha-D-ribose 1-diphosphate + Xanthine in the cytosol. Xanthine phosphoribosyltransferase, reversible (EC 2.4.2.22, 2.4.2.8), encoded by CLOSA_RS20400 or CLOSA_RS20515.
- H2O + NAD+ + Xanthine → H+ + NADH + Urate in the cytosol. Xanthine:NAD+ Oxidoreductase (EC 1.17.1.4), encoded by (CLOSA_RS04835 or CLOSA_RS05270 or CLOSA_RS11410 or CLOSA_RS13280 or CLOSA_RS11670 or CLOSA_RS11655) and (CLOSA_RS05280 or CLOSA_RS11400 or CLOSA_RS11660) and (CLOSA_RS05275 or CLOSA_RS11405 or CLOSA_RS11665).
- Guanosine + phosphate ⇌ Guanine + alpha-D-Ribose 1-phosphate in the cytosol. Purine-Nucleoside Phosphorylase (Guanosine) (EC 2.4.2.1, 2.4.2.15), encoded by CLOSA_RS04840 or CLOSA_RS08525 or CLOSA_RS17070.
- Adenosine + H2O → Adenine + D-ribose in the cytosol. adenosine hydrolase (EC 3.2.2.8), encoded by CLOSA_RS02550 or CLOSA_RS16425.
- H2O + IMP → Inosine + phosphate in the cytosol. 5-Nucleotidase (IMP) (EC 3.1.3.5, 3.1.3.99), encoded by CLOSA_RS18065.